MapMan bin: Amino acid metabolism > degradation > cysteine > mercaptopyruvate sulfurtransferase
Species: Chenopodium quinoa
Database: MapMan bin assignment (PLAZA 5.0)
Identifier: 4.2.6.1
Parent bin: Amino acid metabolism > degradation > cysteine

Genes assigned to this bin (2):
- LOC110690297 (thiosulfate/3-mercaptopyruvate sulfurtransferase 1, mitochondrial-like)
- LOC110722399 (thiosulfate/3-mercaptopyruvate sulfurtransferase 2)
